One subsystem of phaeogem Laminaria digitata MALE, a genome-scale metabolic model of Laminaria digitata: 4 reactions and 4 genes.

1. D-mannonate hydro-lyase
   D-mannonate -> H2O + 2-dehydro-3-deoxy-D-gluconate  (cytosol)
   Genes: L_digitata_M_contig52511_1_1

2. ATP:2-dehydro-3-deoxy-D-gluconate 6-phosphotransferase
   2-dehydro-3-deoxy-D-gluconate + ATP -> H+ + 2-dehydro-3-deoxy-D-gluconate 6-phosphate + ADP  (cytosol)
   Genes: L_digitata_M_contig126131_1_1

3. 2-dehydro-3-deoxy-D-gluconate-6-phosphate
   2-dehydro-3-deoxy-D-gluconate 6-phosphate -> D-glyceraldehyde 3-phosphate + pyruvate  (cytosol)
   Genes: L_digitata_M_contig126376_1_1

4. D-mannonate dehydrogenase
   D-mannonate + NAD+ <-> D-fructuronate + NADH + H+  (cytosol)
   Genes: L_digitata_M_contig84871_1_1

Subsystem: D-fructuronate degradation